# Galactose metabolism - Mycolicibacterium alvei
KEGG pathway malv00052
Organism: Mycolicibacterium alvei (Prokaryotes > Bacteria > Actinomycetota > Mycolicibacterium)
Projected from a reference pathway through KEGG orthologs, so not all of it need apply to this organism.
Only part of this genome's gene assignments is listed here.
Class: Metabolism > Carbohydrate metabolism

UDP-Galf biosynthesis, UDP-Glc => UDP-Galf (module M01004, complete in this genome)
1. UDP-glucose <=> UDP-alpha-D-galactose (R00291, EC 5.1.3.2). Catalysed by UDP-glucose 4-epimerase: MALV_27420, MALV_41290.
2. UDP-alpha-D-galactose <=> UDP-alpha-D-galactofuranose (R00505, EC 5.4.99.9). Catalysed by UDP-galactopyranose mutase: glf (MALV_38580).

Galactose degradation, Leloir pathway, galactose => alpha-D-glucose-1P (module M00632, partly present)
1. D-Galactose <=> alpha-D-Galactose (R10619, EC 5.1.3.3). Catalysed by aldose 1-epimerase: MALV_30330.
2. alpha-D-Galactose => alpha-D-Galactose 1-phosphate. ATP + alpha-D-Galactose <=> ADP + alpha-D-Galactose 1-phosphate (R01092, EC 2.7.1.6). Catalysed by galactokinase: galK (MALV_26020).
3. alpha-D-Galactose 1-phosphate + UDP-glucose <=> UDP-alpha-D-galactose + D-Glucose 1-phosphate. Reaction R00955.
4. UDP-alpha-D-galactose <=> UDP-glucose. Reaction R00291 (MALV_27420, MALV_41290), as in step 1 of module M01004.

Further reactions
D-Tagatose 6-phosphate <=> D-Tagatose 1,6-bisphosphate. D-Tagatose 6-phosphate + ATP <=> D-Tagatose 1,6-bisphosphate + ADP (R03236, EC 2.7.1.11). Catalysed by ATP-dependent phosphofructokinase / diphosphate-dependent phosphofructokinase: pfkA (MALV_15900).
alpha-D-Glucose <=> alpha-D-Glucose 6-phosphate. ATP + alpha-D-Glucose <=> ADP + alpha-D-Glucose 6-phosphate (R01786, EC 2.7.1.2). Catalysed by glucokinase: MALV_24700.
Sucrose => D-Glucose + D-Fructose. Sucrose + H2O <=> D-Fructose + D-Glucose (R00801, EC 3.2.1.20). Catalysed by alpha-glucosidase: MALV_54530.
D-Glucose 1-phosphate <=> UDP-glucose. UTP + D-Glucose 1-phosphate <=> Diphosphate + UDP-glucose (R00289, EC 2.7.7.9). Catalysed by UTP--glucose-1-phosphate uridylyltransferase: MALV_39830, galU (MALV_46620).
D-Glucose 1-phosphate <=> alpha-D-Glucose 6-phosphate (R00959, EC 5.4.2.2). Catalysed by phosphoglucomutase: pgm (MALV_17640).

Modules complete in this genome
UDP-Galf biosynthesis, UDP-Glc => UDP-Galf (M01004)
